Cell cycle organisation > DNA replication > initiation > GINS DNA replication fork maintenance complex > component PSF1
Triticum turgidum, MapMan bin assignment (PLAZA 5.0)

Identifier: 13.2.2.5.1
Parent bin: Cell cycle organisation > DNA replication > initiation > GINS DNA replication fork maintenance complex

Genes assigned to this bin (2):
- TRITD1Av1G174470
- TRITD1Bv1G160300
